Sulfur metabolism in Croceicoccus naphthovorans PQ 2
Subsystem of EMBL GEMs Croceicoccus naphthovorans PQ 2, a genome-scale metabolic model of Croceicoccus naphthovorans PQ 2. It holds 3 reactions and 2 genes.
The model file names no subsystems; reactions are grouped by the subsystem or pathway that their identifiers have in BiGG, VMH, KEGG or MetaCyc, so a group may be only a fragment of its pathway.

- Adenosine 5'-phosphosulfate + Reduced thioredoxin => AMP + 2 H+ + Sulfite + Oxidized thioredoxin in the cytosol. Adenosine 5'-phosphosulfate reductase; (EC 1.8.4.10), encoded by WP_047824073.1.
- Reduced FMN + O2 + Taurine => Aminoacetaldehyde + FMN + H+ + H2O + Sulfite in the cytosol. FMNH2 dependent monooxygenase, no gene assigned.
- Aminoacetaldehyde + H2O + Nicotinamide adenine dinucleotide => Glycine + 2 H+ + Nicotinamide adenine dinucleotide - reduced in the cytosol. Aminoacetaldehyde oxidation, encoded by WP_047821614.1.

Genes: WP_047821614.1, WP_047824073.1